# O-Antigen repeat unit biosynthesis - Actinobacillus lignieresii
KEGG pathway alig00542
Organism: Actinobacillus lignieresii (Prokaryotes > Bacteria > other Gammaproteobacteria > Actinobacillus)
Derived from the reference map by orthology, which does not show that the pathway is active here.
Class: Metabolism > Glycan biosynthesis and metabolism

[Genes]
wecA (NCTC10568_01909): undecaprenyl-phosphatealpha-N-acetylglucosaminyltransferase [K02851; EC 2.7.8.33, 2.7.8.35]
